N-acetylneuraminate metabolism in Pomatostomus ruficeps

Class: Amino-sugar metabolism. Proteins placed by automatic annotation (unreviewed entries).

Member: N-acylneuraminate cytidylyltransferase (EC 2.7.7.43). Genes: Cmas (POSRUF_R13434, A0A7L2T2A6)
  an N-acylneuraminate + CTP = a CMP-N-acyl-beta-neuraminate + diphosphate [RHEA:11344]
